# Teichoic acid biosynthesis - Nocardia wallacei
KEGG pathway nwl00552
Organism: Nocardia wallacei (Prokaryotes > Bacteria > Actinomycetota > Nocardia)
Genes are placed on KEGG's reference pathway by orthology. The organism may not use every step.
Class: Metabolism > Glycan biosynthesis and metabolism

[Reactions]
di-trans,poly-cis-Undecaprenyl diphosphate => di-trans,poly-cis-Undecaprenyl phosphate. di-trans,poly-cis-Undecaprenyl diphosphate + H2O <=> di-trans,poly-cis-Undecaprenyl phosphate + Orthophosphate (R05627, EC 3.6.1.27). Catalysed by undecaprenyl-diphosphatase: uppP_1 (NWFMUON74_07490), uppP_2 (NWFMUON74_33130).
UDP-N-acetyl-D-glucosamine + di-trans,poly-cis-Undecaprenyl phosphate => N-Acetyl-alpha-D-glucosaminyl-diphospho-ditrans,octacis-undecaprenol. UDP-N-acetyl-D-glucosamine + di-trans,poly-cis-Undecaprenyl phosphate <=> N-Acetyl-alpha-D-glucosaminyl-diphospho-ditrans,octacis-undecaprenol + UMP (R12859, EC 2.7.8.33). Catalysed by UDP-GlcNAc:undecaprenyl-phosphate/decaprenyl-phosphate GlcNAc-1-phosphate transferase: wecA (NWFMUON74_59670).
